A KEGG organism pathway
Organism: Galeopterus variegatus (Sunda flying lemur) (Eukaryotes > Animals > Mammals > Dermoptera)
Genes are placed on KEGG's reference pathway by orthology. The organism may not use every step.

## Reactions
- OPC8-CoA => trans-2-Enoyl-OPC8-CoA. OPC8-CoA + FAD <=> trans-2-Enoyl-OPC8-CoA + FADH2 (R07888, EC 1.3.3.6). Catalysed by acyl-CoA oxidase: ACOX1 (103585191), ACOX3 (103595262).
- 3-Oxo-OPC8-CoA => OPC6-CoA. OPC6-CoA + Acetyl-CoA <=> CoA + 3-Oxo-OPC8-CoA (R07891, EC 2.3.1.16). Catalysed by acetyl-CoA acyltransferase 1: ACAA1 (103602119).
- OPC6-CoA => trans-2-Enoyl-OPC6-CoA. OPC6-CoA + FAD <=> trans-2-Enoyl-OPC6-CoA + FADH2 (R07892, EC 1.3.3.6). Catalysed by acyl-CoA oxidase: ACOX1, ACOX3.
- 3-Oxo-OPC6-CoA => OPC4-CoA. OPC4-CoA + Acetyl-CoA <=> CoA + 3-Oxo-OPC6-CoA (R07895, EC 2.3.1.16). Catalysed by acetyl-CoA acyltransferase 1: ACAA1.
- OPC4-CoA => trans-2-Enoyl-OPC4-CoA. OPC4-CoA + FAD <=> trans-2-Enoyl-OPC4-CoA + FADH2 (R07896, EC 1.3.3.6). Catalysed by acyl-CoA oxidase: ACOX1, ACOX3.
- 3-Oxo-OPC4-CoA => (+)-7-Isojasmonic acid CoA. (+)-7-Isojasmonic acid CoA + Acetyl-CoA <=> CoA + 3-Oxo-OPC4-CoA (R07899, EC 2.3.1.16). Catalysed by acetyl-CoA acyltransferase 1: ACAA1.
- (9Z,12Z,15Z)-Octadecatrienoic acid => Stearidonic acid. (9Z,12Z,15Z)-Octadecatrienoic acid + Reduced acceptor + Oxygen <=> Stearidonic acid + Acceptor + 2 H2O (R07861, EC 1.14.19.-). Catalysed by acyl-CoA 6-desaturase (Delta-6 desaturase): FADS2 (103604810).
- Phosphatidylcholine => (9Z,12Z,15Z)-Octadecatrienoic acid. Phosphatidylcholine + H2O <=> 1-Acyl-sn-glycero-3-phosphocholine + (9Z,12Z,15Z)-Octadecatrienoic acid (R07859, EC 3.1.1.4). Catalysed by secretory phospholipase A2: PLA2G1B (103587801), PLA2G12A (103589908), PLA2G10 (103596500), PLA2G3 (103605061), PLA2G5 (103605953), PLA2G2D (103605961), PLA2G2C (103605978), PLA2G2F (103606141), PLA2G12B (103607295), PLA2G2A (103607352), PLA2G2E (103607764), 103610702; phospholipase B1, membrane-associated: PLB1 (103585442); cytosolic phospholipase A2: PLA2G4A (103592768), PLA2G4F (103602980), PLA2G4B (103603004), PLA2G4D (103603245), PLA2G4E (103603252); calcium-independent phospholipase A2: PLA2G6 (103585813); HRAS-like suppressor 3: 103581958, 103586224.
- Phosphatidylcholine => (9Z,12Z,15Z)-Octadecatrienoic acid. Phosphatidylcholine + H2O <=> 2-Acyl-sn-glycero-3-phosphocholine + (9Z,12Z,15Z)-Octadecatrienoic acid (R07860, EC 3.1.1.32). Catalysed by HRAS-like suppressor 3: 103581958, 103586224.

This pathway is alpha-Linolenic acid metabolism - Galeopterus variegatus (Sunda flying lemur).
KEGG pathway gvr00592
Class: Metabolism > Lipid metabolism
